Organism: Chenopodium quinoa
Source: MapMan bin assignment (MapMan store resource 546)

Genes assigned to this bin (2):
- aur62007326-ra
- aur62018677-ra

MapMan bin: DNA damage response > DNA damage sensing and signalling > ATR pathway > 9-1-1 DNA damage sensor complex > component RAD1-LIKE
Identifier: 14.1.2.1.2
Parent bin: DNA damage response > DNA damage sensing and signalling > ATR pathway > 9-1-1 DNA damage sensor complex
